Organism: Stutzerimonas degradans. Proteins placed by automatic annotation (unreviewed entries).

Member: acyl phosphate:glycerol-3-phosphate acyltransferase (EC 2.3.1.275). Genes: plsY (CXK95_13705, A0A8E2U0Q4)
  an acyl phosphate + sn-glycerol 3-phosphate = a 1-acyl-sn-glycero-3-phosphate + phosphate [RHEA:34075]
Member: phosphate acyltransferase (EC 2.3.1.274). Genes: plsX (CXK95_12835, A0A8E2QCY6)
  a fatty acyl-[ACP] + phosphate = an acyl phosphate + holo-[ACP] [RHEA:42292]

Pathway: phospholipid metabolism (lipid metabolism) in Stutzerimonas degradans.
